Riboflavin biosynthesis in Phaeovulum vinaykumarii

Class: Cofactor biosynthesis. Proteins placed by automatic annotation (unreviewed entries).

Sub-pathway: 2-hydroxy-3-oxobutyl phosphate from D-ribulose 5-phosphate
Step 1 of 1: 3,4-dihydroxy-2-butanone-4-phosphate synthase (EC 4.1.99.12). Genes: ribB (SAMN05421795_104171, A0A1N7LVL6)
  D-ribulose 5-phosphate = (2S)-2-hydroxy-3-oxobutyl phosphate + formate + H(+) [RHEA:18457]

Sub-pathway: 5-amino-6-(D-ribitylamino)uracil from GTP
Step 1 of 4: GTP cyclohydrolase II (EC 3.5.4.25). Genes: ribA (SAMN05421795_10238, A0A1N7KQL6)
  GTP + 4 H2O = 2,5-diamino-6-hydroxy-4-(5-phosphoribosylamino)-pyrimidine + formate + 2 phosphate + 3 H(+) [RHEA:23704]
Step 2 of 4: diaminohydroxyphosphoribosylaminopyrimidine deaminase (EC 3.5.4.26); 5-amino-6-(5-phosphoribosylamino)uracil reductase (EC 1.1.1.193). Genes: SAMN05421795_11045 (A0A1N7MVL6)
  2,5-diamino-6-hydroxy-4-(5-phosphoribosylamino)-pyrimidine + H2O + H(+) = 5-amino-6-(5-phospho-D-ribosylamino)uracil + NH4(+) [RHEA:21868]
  5-amino-6-(5-phospho-D-ribitylamino)uracil + NADP(+) = 5-amino-6-(5-phospho-D-ribosylamino)uracil + NADPH + H(+) [RHEA:17845]

Sub-pathway: riboflavin from 2-hydroxy-3-oxobutyl phosphate and 5-amino-6-(D-ribitylamino)uracil
Step 1 of 2: 6,7-dimethyl-8-ribityllumazine synthase (EC 2.5.1.78). Genes: ribH (SAMN05421795_104170, A0A1N7LVN1)
  (2S)-2-hydroxy-3-oxobutyl phosphate + 5-amino-6-(D-ribitylamino)uracil = 6,7-dimethyl-8-(1-D-ribityl)lumazine + phosphate + 2 H2O + H(+) [RHEA:26152]
